Pathway: Teichoic acid biosynthesis - Agrobacterium vaccinii
KEGG pathway avq00552
Organism: Agrobacterium vaccinii (Prokaryotes > Bacteria > Alphaproteobacteria > Agrobacterium)
Projected from a reference pathway through KEGG orthologs, so not all of it need apply to this organism.
Class: Metabolism > Glycan biosynthesis and metabolism

Reactions:
- di-trans,poly-cis-Undecaprenyl diphosphate => di-trans,poly-cis-Undecaprenyl phosphate. di-trans,poly-cis-Undecaprenyl diphosphate + H2O <=> di-trans,poly-cis-Undecaprenyl phosphate + Orthophosphate (R05627, EC 3.6.1.27). Catalysed by undecaprenyl-diphosphatase: HRR99_04350.
